# Folate transport and metabolism - Fluviicola taffensis
KEGG pathway fte04981
Organism: Fluviicola taffensis (Prokaryotes > Bacteria > Bacteroidota > Fluviicola)
Genes are placed on KEGG's reference pathway by orthology. The organism may not use every step.
Class: Organismal Systems > Digestive system

[Genes]
- Fluta_1138: 5-formyltetrahydrofolate cyclo-ligase [K01934; EC 6.3.3.2]
- Fluta_0816: dihydrofolate reductase [K00287; EC 1.5.1.3]
- Fluta_2426: Glycine hydroxymethyltransferase [K00600; EC 2.1.2.1]
- Fluta_0846: thymidylate synthase [K00560; EC 2.1.1.45]
- Fluta_1067: Methionine synthase [K00548; EC 2.1.1.13]
- Fluta_1068: methionine synthase (B12-dependent) [K00548; EC 2.1.1.13]
